Organism: Porifericola rhodea NBRC 107748, genome GCF_030506305.1 (Bacteroidota); 11 of 18 orthologous groups of one pathway present.

- Pgi, Glucose-6-phosphate isomerase (COG0166; EC 5.3.1.9): PZB74_RS08670 (WP_302242178.1, 550 aa)
  alpha-D-glucose 6-phosphate = beta-D-fructose 6-phosphate
- PfkA, 6-phosphofructokinase, ATP- or PPi-dependent (COG0205; EC 2.7.1.11;EC 2.7.1.90): PZB74_RS21205 (WP_302239308.1, 323 aa)
  beta-D-fructose 6-phosphate + ATP = beta-D-fructose 1,6-bisphosphate + ADP + H(+); beta-D-fructose 6-phosphate + diphosphate = beta-D-fructose 1,6-bisphosphate + phosphate + H(+)
- RbsK, 6-phosphofructokinase, ribokinase family (COG0524; EC 2.7.1.11): PZB74_RS00920 (WP_302240015.1, 308 aa), PZB74_RS05735 (WP_302241406.1, 300 aa), PZB74_RS15635 (WP_302237733.1, 334 aa), PZB74_RS16050 (WP_302237913.1, 308 aa), PZB74_RS17465 (WP_302238450.1, 346 aa)
  beta-D-fructose 6-phosphate + ATP = beta-D-fructose 1,6-bisphosphate + ADP + H(+)
- Fba, Fructose bisphosphate aldolase, class II (COG0191; EC 4.1.2.13): PZB74_RS05365 (WP_302241329.1, 356 aa)
  beta-D-fructose 1,6-bisphosphate = D-glyceraldehyde 3-phosphate + dihydroxyacetone phosphate
- FbaB, Fructose bisphosphate aldolase, class IA (COG1830; EC 4.1.2.13): PZB74_RS06915 (WP_302241685.1, 352 aa)
  beta-D-fructose 1,6-bisphosphate = D-glyceraldehyde 3-phosphate + dihydroxyacetone phosphate
- TpiA, Triosephosphate isomerase (COG0149; EC 5.3.1.1): PZB74_RS07375 (WP_302241819.1, 252 aa)
  D-glyceraldehyde 3-phosphate = dihydroxyacetone phosphate
- GapA, Glyceraldehyde-3-phosphate dehydrogenase (COG0057; EC 1.2.1.12): PZB74_RS09550 (WP_302242368.1, 328 aa)
  D-glyceraldehyde 3-phosphate + phosphate + NAD(+) = (2R)-3-phospho-glyceroyl phosphate + NADH + H(+)
- Pgk, 3-phosphoglycerate kinase (COG0126; EC 2.7.2.3): PZB74_RS10855 (WP_302242638.1, 395 aa)
  (2R)-3-phosphoglycerate + ATP = (2R)-3-phospho-glyceroyl phosphate + ADP
- GpmI, Phosphoglycerate mutase, BPG-independent (COG0696; EC 5.4.2.12): PZB74_RS14950 (WP_302237418.1, 507 aa)
  (2R)-2-phosphoglycerate = (2R)-3-phosphoglycerate
- Eno, Enolase (COG0148; EC 4.2.1.11): PZB74_RS01270 (WP_302240127.1, 424 aa)
  (2R)-2-phosphoglycerate = phosphoenolpyruvate + H2O
- PykF, Pyruvate kinase (COG0469; EC 2.7.1.40): PZB74_RS15815 (WP_302237799.1, 479 aa)
  pyruvate + ATP = phosphoenolpyruvate + ADP + H(+)
Not found in this genome: Glk (COG0837), Hxk (COG5026), OxdD (COG2140), Pfk2 (COG4809), Fba1 (COG3588), GpmA (COG0588), ApgM (COG3635)

Pathway or system: Glycolysis.
